Organism: Solemya velesiana gill symbiont. Proteins placed by automatic annotation (unreviewed entries).

Sub-pathway: 2-hydroxy-3-oxobutyl phosphate from D-ribulose 5-phosphate
Step 1 of 1: 3,4-dihydroxy-2-butanone-4-phosphate synthase (EC 4.1.99.12). Genes: ribB (BOW51_05390, A0A1T2KVQ5)
  D-ribulose 5-phosphate = (2S)-2-hydroxy-3-oxobutyl phosphate + formate + H(+) [RHEA:18457]

Sub-pathway: 5-amino-6-(D-ribitylamino)uracil from GTP
Step 2 of 4: diaminohydroxyphosphoribosylaminopyrimidine deaminase (EC 3.5.4.26); 5-amino-6-(5-phosphoribosylamino)uracil reductase (EC 1.1.1.193). Genes: BOW51_05400 (A0A1T2KVH8)
  2,5-diamino-6-hydroxy-4-(5-phosphoribosylamino)-pyrimidine + H2O + H(+) = 5-amino-6-(5-phospho-D-ribosylamino)uracil + NH4(+) [RHEA:21868]
  5-amino-6-(5-phospho-D-ribitylamino)uracil + NADP(+) = 5-amino-6-(5-phospho-D-ribosylamino)uracil + NADPH + H(+) [RHEA:17845]

Sub-pathway: riboflavin from 2-hydroxy-3-oxobutyl phosphate and 5-amino-6-(D-ribitylamino)uracil
Step 1 of 2: 6,7-dimethyl-8-ribityllumazine synthase (EC 2.5.1.78). Genes: ribH (BOW51_05385, A0A1T2KVE8)
  (2S)-2-hydroxy-3-oxobutyl phosphate + 5-amino-6-(D-ribitylamino)uracil = 6,7-dimethyl-8-(1-D-ribityl)lumazine + phosphate + 2 H2O + H(+) [RHEA:26152]

Pathway: riboflavin biosynthesis (cofactor biosynthesis) in Solemya velesiana gill symbiont.
